L-valine biosynthesis in Streptococcus henryi

Class: Amino-acid biosynthesis. Proteins placed by automatic annotation (unreviewed entries).

Sub-pathway: L-valine from pyruvate
Step 1 of 4: acetolactate synthase (EC 2.2.1.6). Genes: SAMN02910293_00743 (A0A1G6B1X3), SAMN02910293_00744 (A0A1G6B261)
  2 pyruvate + H(+) = (2S)-2-acetolactate + CO2 [RHEA:25249]
Step 2 of 4: ketol-acid reductoisomerase (NADP(+)) (EC 1.1.1.86); ketol-acid reductoisomerase [NAD(P)(+)] (EC 1.1.1.383). Genes: ilvC (SAMN02910293_00745, A0A1G6B2D1)
  (2R)-2,3-dihydroxy-3-methylbutanoate + NADP(+) = (2S)-2-acetolactate + NADPH + H(+) [RHEA:22068]
  (2R,3R)-2,3-dihydroxy-3-methylpentanoate + NADP(+) = (S)-2-ethyl-2-hydroxy-3-oxobutanoate + NADPH + H(+) [RHEA:13493]
Step 3 of 4: dihydroxy-acid dehydratase (EC 4.2.1.9). Genes: ilvD (SAMN02910293_00742, A0A1G6B1S7)
  (2R,3R)-2,3-dihydroxy-3-methylpentanoate = (S)-3-methyl-2-oxopentanoate + H2O [RHEA:27694]
  (2R)-2,3-dihydroxy-3-methylbutanoate = 3-methyl-2-oxobutanoate + H2O [RHEA:24809]
Step 4 of 4: branched-chain-amino-acid transaminase (EC 2.6.1.42). Genes: SAMN02910293_00870 (A0A1G6B9P8)
  L-leucine + 2-oxoglutarate = 4-methyl-2-oxopentanoate + L-glutamate [RHEA:18321]
  L-isoleucine + 2-oxoglutarate = (S)-3-methyl-2-oxopentanoate + L-glutamate [RHEA:24801]
  L-valine + 2-oxoglutarate = 3-methyl-2-oxobutanoate + L-glutamate [RHEA:24813]
